Histidine metabolism in Bacillus kwashiorkori SIT6
Subsystem of AGORA2 Bacillus kwashiorkori SIT6, a genome-scale metabolic model of Bacillus kwashiorkori SIT6, version 2.01. It holds 5 reactions and 6 genes.

1. Histidase, EC 4.3.1.3
   L-histidine -> Ammonium + Urocanate  (cytosol)
   Genes: BN1242_RS01405
   MetaNetX MNXR83116

2. Urocanase, EC 4.2.1.49
   H2O + Urocanate -> 4-Imidazolone-5-propanoate  (cytosol)
   Genes: BN1242_RS06140
   KEGG R02914; MetaNetX MNXR105150

3. Imidazolonepropionase, EC 3.5.2.7
   4-Imidazolone-5-propanoate + H2O -> N-Formimidoyl-L-glutamate + H+  (cytosol)
   Genes: BN1242_RS06145
   Rhea 23663; KEGG R02288; MetaNetX MNXR100896

4. formimidoylglutamase, EC 3.5.3.8
   N-Formimidoyl-L-glutamate + H2O + H+ -> Formamide + L-glutamate  (cytosol)
   Genes: BN1242_RS06150
   MetaNetX MNXR33152

5. Imidazole Acetaldeyde Dehydrogenase, EC 1.2.1.3
   H2O + imidazole-4-acetaldehyde + NAD+ -> 2 H+ + imidazol-4-ylacetate + NADH  (cytosol)
   Genes: BN1242_RS11630 or BN1242_RS07810
   Rhea 31062; KEGG R04065; MetaNetX MNXR95745